# RNA processing > RNA surveillance > exosome complex > EXO9 core complex > component MTR3/RRP41L

Organism: Asparagus officinalis
Source: MapMan bin assignment (PLAZA 5.0)

Genes assigned to this bin (1):
- evm.TU.AsparagusV1_07.3543.V1.1

Identifier: 16.4.1.1.9
Parent bin: RNA processing > RNA surveillance > exosome complex > EXO9 core complex
